Organism: Streptomyces smaragdinus. Proteins placed by automatic annotation (unreviewed entries).

Other members. Genes: pup (SRB5_41590, A0A7K0CKH2), prcB_1 (SRB5_41600, A0A7K0CKH3), prcA (SRB5_41610, A0A7K0CKR1), pafA (SRB5_41620, A0A7K0CLV8), prcB_2 (SRB5_57140, A0A7K0CRB0)

Pathway: proteasomal Pup-dependent pathway (protein degradation) in Streptomyces smaragdinus.
